MapMan bin: Coenzyme metabolism > tetrapyrrole biosynthesis > protoporphyrin IX formation > uroporphyrinogen III decarboxylase
Species: Cucumis sativus
Database: MapMan bin assignment (MapMan store resource 536)
Identifier: 7.12.4.1
Parent bin: Coenzyme metabolism > tetrapyrrole biosynthesis > protoporphyrin IX formation

Genes assigned to this bin (2):
- csav3_5g010770
- csav3_4g008050
